Cholesterol metabolism in Bifidobacterium pseudocatenulatum ERR1203976
Subsystem of AGORA2 Bifidobacterium pseudocatenulatum ERR1203976, a genome-scale metabolic model of Bifidobacterium pseudocatenulatum ERR1203976, version 2.01. It holds 3 reactions and 1 gene.

- Dimethylallyl diphosphate + Isopentenyl diphosphate → Geranyl diphosphate + Diphosphate in the cytosol. Dimethylallyltranstransferase (EC 2.5.1.1), encoded by unknown gene and ERR1203976.contigs.RAST.CDS.1471 and unknown genes.
- Geranyl diphosphate + Isopentenyl diphosphate → Farnesyl diphosphate + Diphosphate in the cytosol. Geranyltranstransferase (EC 2.5.1.10), encoded by unknown genes and ERR1203976.contigs.RAST.CDS.1471.
- Farnesyl diphosphate + Isopentenyl diphosphate → 2-trans,6-trans,10-trans-geranylgeranyl diphosphate(3-) + Diphosphate in the cytosol. Farnesyltranstransferase (EC 2.5.1.29), encoded by ERR1203976.contigs.RAST.CDS.1471.